NAD metabolism in Pantoea agglomerans 4
Subsystem of AGORA2 Pantoea agglomerans 4, a genome-scale metabolic model of Pantoea agglomerans 4, version 2.01. It holds 18 reactions and 14 genes.
Reactions are grouped by the subsystem they have in other AGORA2 strains.

reaction | equation | compartment | EC | gene rule | PMID
L-aspartate oxidase | L-aspartate + H2O + O2 => Hydrogen peroxide + Ammonium + Oxaloacetate | cytoplasm | 1.4.3.16 | Pantoea_agglomerans_4__.RAST.CDS.2940 | -
L-aspartate oxidase | L-aspartate + Fumarate => H+ + Iminoaspartate + Succinate | cytoplasm | 1.4.3.16 | - | -
quinolinate synthase | Dihydroxyacetone phosphate + Iminoaspartate => 2 H2O + phosphate + quinolinate(2-) | cytoplasm | 4.1.99.- | Pantoea_agglomerans_4__.RAST.CDS.1217 | -
Nicotinate-Nucleotide Diphosphorylase (Carboxylating) | 2 H+ + 5-Phospho-alpha-D-ribose 1-diphosphate + quinolinate(2-) => CO2 + Nicotinate D-ribonucleotide + Diphosphate | cytoplasm | 2.4.2.19 | Pantoea_agglomerans_4__.RAST.CDS.781 | -
Nicotinate-Nucleotide Adenylyltransferase | ATP + H+ + Nicotinate D-ribonucleotide => Deamino-NAD+ + Diphosphate | cytoplasm | 2.7.7.1, 2.7.7.18 | Pantoea_agglomerans_4__.RAST.CDS.1150 | -
NAD synthase (nh3) | ATP + Deamino-NAD+ + Ammonium => AMP + H+ + NAD+ + Diphosphate | cytoplasm | 6.3.1.5, 6.3.5.1 | Pantoea_agglomerans_4__.RAST.CDS.1732 | -
Nicotinate-nucleotide dimethylbenzimidazole phosphoribosyltransferase | 5,6-Dimethylbenzimidazole + Nicotinate D-ribonucleotide => N1-(5-Phospho-alpha-D-ribosyl)-5,6-dimethylbenzimidazole + H+ + Nicotinate | cytoplasm | 2.4.2.21 | - | -
NAPRTase | H+ + Nicotinate + 5-Phospho-alpha-D-ribose 1-diphosphate => Nicotinate D-ribonucleotide + Diphosphate | cytoplasm | 2.4.2.11 | Pantoea_agglomerans_4__.RAST.CDS.1404 | -
Nicotinate D-Ribonucleotide Phosphohydrolase | H2O + Nicotinate D-ribonucleotide => Nicotinate D-ribonucleoside + phosphate | cytoplasm | 3.1.3.-, 3.1.3.5 | Pantoea_agglomerans_4__.RAST.CDS.1065 | -
nucleotide phosphatase | H+ + Nicotinate + alpha-D-Ribose 1-phosphate <=> Nicotinate D-ribonucleoside + phosphate | cytoplasm | 2.4.2.1 | Pantoea_agglomerans_4__.RAST.CDS.3215 | -
L-aspartate oxidase | L-aspartate + O2 => Hydrogen peroxide + H+ + Iminoaspartate | cytoplasm | 1.4.3.16 | Pantoea_agglomerans_4__.RAST.CDS.2940 | -
NAD Kinase | ATP + NAD+ => ADP + H+ + NADP+ | cytoplasm | 2.7.1.23 | Pantoea_agglomerans_4__.RAST.CDS.2946 | -
NAD kinase (dTTP) | dTTP + NAD+ => dTDP + H+ + NADP+ | cytoplasm | 2.7.1.23 | Pantoea_agglomerans_4__.RAST.CDS.2946 | -
nicotinamide-nucleotide adenylyltransferase | ATP + H+ + NMN => NAD+ + Diphosphate | cytoplasm | 2.7.7.1, 2.7.7.18 | Pantoea_agglomerans_4__.RAST.CDS.677 | -
NMN phosphatase | ADP + H+ + NMN => ATP + N-Ribosylnicotinamide | cytoplasm | 3.1.3.2 | Pantoea_agglomerans_4__.RAST.CDS.677 | -
Purine-Nucleoside Phosphorylase | phosphate + N-Ribosylnicotinamide <=> H+ + Nicotinamide + alpha-D-Ribose 1-phosphate | cytoplasm | 2.4.2.-, 2.4.2.1 | Pantoea_agglomerans_4__.RAST.CDS.3215 | -
nicotinamidase | H2O + Nicotinamide => Nicotinate + Ammonium | cytoplasm | 3.5.1.19 | Pantoea_agglomerans_4__.RAST.CDS.2188 | -
NAD(P) transhydrogenase (B-specific) | NAD+ + NADPH <=> NADH + NADP+ | cytoplasm | 1.6.1.1 | Pantoea_agglomerans_4__.RAST.CDS.7 or Pantoea_agglomerans_4__.RAST.CDS.2054 or Pantoea_agglomerans_4__.RAST.CDS.2053 | -

Genes: Pantoea_agglomerans_4__.RAST.CDS.2940, Pantoea_agglomerans_4__.RAST.CDS.2946, Pantoea_agglomerans_4__.RAST.CDS.1732, Pantoea_agglomerans_4__.RAST.CDS.1404, Pantoea_agglomerans_4__.RAST.CDS.677, Pantoea_agglomerans_4__.RAST.CDS.2188, Pantoea_agglomerans_4__.RAST.CDS.1150, Pantoea_agglomerans_4__.RAST.CDS.781, Pantoea_agglomerans_4__.RAST.CDS.3215, Pantoea_agglomerans_4__.RAST.CDS.1065, Pantoea_agglomerans_4__.RAST.CDS.1217, Pantoea_agglomerans_4__.RAST.CDS.7, Pantoea_agglomerans_4__.RAST.CDS.2054, Pantoea_agglomerans_4__.RAST.CDS.2053